A KEGG organism pathway
Organism: Mucilaginibacter gotjawali (Prokaryotes > Bacteria > Bacteroidota > Mucilaginibacter)
Derived from the reference map by orthology, which does not show that the pathway is active here.

[Reactions]
  Daidzin => Daidzein. Daidzin + H2O <=> Daidzein + beta-D-Glucose (R13051, EC 3.2.1.21). Catalysed by beta-glucosidase: xyl3A_2 (MgSA37_03158), bglB_2 (MgSA37_01089), bglX_3 (MgSA37_01621), bglB_1 (MgSA37_00242), bglX_1 (MgSA37_00788), bglX_2 (MgSA37_00824), bglX_4 (MgSA37_02579), bglX_5 (MgSA37_04004), xyl3A_1 (MgSA37_02221), bglB_3 (MgSA37_02222); beta-glucosidase: bglA_2 (MgSA37_02703).
  Genistin => Genistein. Genistin + H2O <=> Genistein + beta-D-Glucose (R13052, EC 3.2.1.21). Catalysed by beta-glucosidase: xyl3A_2, bglB_2, bglX_3, bglB_1, bglX_1, bglX_2, bglX_4, bglX_5, xyl3A_1, bglB_3; beta-glucosidase: bglA_2.
  Rutin => Isoquercitrin. Rutin + H2O <=> Isoquercitrin + beta-L-Rhamnose (R13063, EC 3.2.1.40). Catalysed by alpha-L-rhamnosidase: MgSA37_01109.
  Isoquercitrin => Quercetin. Isoquercitrin + H2O <=> Quercetin + beta-D-Glucose (R13065, EC 3.2.1.21). Catalysed by beta-glucosidase: xyl3A_2, bglB_2, bglX_3, bglB_1, bglX_1, bglX_2, bglX_4, bglX_5, xyl3A_1, bglB_3; beta-glucosidase: bglA_2.
  Naringin => Naringenin 7-O-beta-D-glucoside. Naringin + H2O <=> Naringenin 7-O-beta-D-glucoside + beta-L-Rhamnose (R13064, EC 3.2.1.40). Catalysed by alpha-L-rhamnosidase: MgSA37_01109.
  Naringenin 7-O-beta-D-glucoside => Naringenin. Naringenin 7-O-beta-D-glucoside + H2O <=> Naringenin + beta-D-Glucose (R13081, EC 3.2.1.21). Catalysed by beta-glucosidase: xyl3A_2, bglB_2, bglX_3, bglB_1, bglX_1, bglX_2, bglX_4, bglX_5, xyl3A_1, bglB_3; beta-glucosidase: bglA_2.

This pathway is Degradation of flavonoids - Mucilaginibacter gotjawali.
KEGG pathway mgot00946
Class: Metabolism > Biosynthesis of other secondary metabolites
